EMBL GEMs Azospirillum lipoferum R1C: Histidine metabolism
Organism: Azospirillum lipoferum R1C
15 reactions and 21 genes.
The model file names no subsystems; reactions are grouped by the subsystem or pathway that their identifiers have in BiGG, VMH, KEGG or MetaCyc, so a group may be only a fragment of its pathway.

1. Phosphoribosylpyrophosphate synthetase, EC 2.7.6.1
   ATP + Alpha-D-Ribose 5-phosphate <-> AMP + H+ + 5-Phospho-alpha-D-ribose 1-diphosphate  (cytosol)
   Genes: WP_085553317.1 or WP_085556145.1

2. ATP phosphoribosyltransferase, EC 2.4.2.17
   ATP + 5-Phospho-alpha-D-ribose 1-diphosphate -> Diphosphate + 1-(5-Phosphoribosyl)-ATP  (cytosol)
   Genes: WP_085552590.1

3. Phosphoribosyl-ATP pyrophosphatase, EC 3.6.1.31
   H2O + 1-(5-Phosphoribosyl)-ATP -> H+ + Diphosphate + 1-(5-Phosphoribosyl)-AMP  (cytosol)
   Genes: WP_085555551.1 or WP_085556527.1

4. Phosphoribosyl-AMP cyclohydrolase, EC 3.5.4.19
   H2O + 1-(5-Phosphoribosyl)-AMP -> 1-(5-Phosphoribosyl)-5-[(5-phosphoribosylamino)methylideneamino]imidazole-4-carboxamide  (cytosol)
   Genes: WP_085555551.1 or WP_085556527.1 or WP_085556569.1

5. 1-(5-phosphoribosyl)-5-[(5-phosphoribosylamino)methylideneamino)imidazole-4-carboxamide isomerase, EC 5.3.1.16
   1-(5-Phosphoribosyl)-5-[(5-phosphoribosylamino)methylideneamino]imidazole-4-carboxamide <-> 5-[(5-phospho-1-deoxyribulos-1-ylamino)methylideneamino]-1-(5-phosphoribosyl)imidazole-4-carboxamide  (cytosol)
   Genes: WP_085555553.1

6. Imidazole-glycerol-3-phosphate synthase, EC 4.1.3.-
   L-Glutamine + 5-[(5-phospho-1-deoxyribulos-1-ylamino)methylideneamino]-1-(5-phosphoribosyl)imidazole-4-carboxamide -> 5-Amino-1-(5-Phospho-D-ribosyl)imidazole-4-carboxamide + D-erythro-1-(Imidazol-4-yl)glycerol 3-phosphate + L-Glutamate + H+  (cytosol)
   Genes: WP_085555552.1 and WP_085555555.1

7. Imidazoleglycerol-phosphate dehydratase, EC 4.2.1.19
   D-erythro-1-(Imidazol-4-yl)glycerol 3-phosphate -> H2O + 3-(Imidazol-4-yl)-2-oxopropyl phosphate  (cytosol)
   Genes: WP_085555556.1

8. Histidinol-phosphate transaminase, EC 2.6.1.9
   L-Glutamate + 3-(Imidazol-4-yl)-2-oxopropyl phosphate -> 2-Oxoglutarate + L-Histidinol phosphate  (cytosol)
   Genes: WP_085554333.1 or WP_085556575.1

9. Histidinol-phosphatase, EC 3.1.3.15
   H2O + L-Histidinol phosphate -> L-Histidinol + Phosphate  (cytosol)
   Genes: WP_085556322.1

10. Histidinol dehydrogenase, EC 1.1.1.23
   H2O + L-Histidinol + 2 NAD+ -> 3 H+ + L-Histidine + 2 NADH  (cytosol)
   Genes: WP_085552589.1

11. Histidase r, EC 4.3.1.3
   L-Histidine -> Ammonium + Urocanate  (cytosol)
   Genes: WP_085552682.1 or WP_085557551.1 or WP_085557744.1

12. Urocanase, EC 4.2.1.49
   H2O + Urocanate -> 4-Imidazolone-5-propanoate  (cytosol)
   Genes: WP_085558011.1

13. Imidazolonepropionase, EC 3.5.2.7
   H2O + 4-Imidazolone-5-propanoate -> H+ + N-Formimidoyl-L-glutamate  (cytosol)
   Genes: WP_085557742.1

14. FORGLUIH, EC 3.5.3.13
   2 H+ + H2O + N-Formimidoyl-L-glutamate -> Ammonia + N-Formyl-L-glutamate  (cytosol)
   Genes: WP_085557743.1

15. N-Formyl-L-glutamate amidohydrolase, EC 3.5.1.68
   H2O + N-Formyl-L-glutamate -> Formate + L-Glutamate + 2 H+  (cytosol)
   Genes: WP_085557745.1

Genes: WP_085552590.1, WP_085557743.1, WP_085552682.1, WP_085557551.1, WP_085557744.1, WP_085552589.1, WP_085556322.1, WP_085554333.1, WP_085556575.1, WP_085555552.1, WP_085555555.1, WP_085555556.1, WP_085557742.1, WP_085557745.1, WP_085555551.1, WP_085556527.1, WP_085556569.1, WP_085555553.1, WP_085553317.1, WP_085556145.1, WP_085558011.1